A KEGG organism pathway
Organism: Enhydra lutris kenyoni (northern sea otter) (Eukaryotes > Animals > Mammals > Carnivora)
Genes are placed on KEGG's reference pathway by orthology. The organism may not use every step.

## Interactions and regulation (reference wiring, genes placed by orthology)
Key: -> activation, -| inhibition, => induced expression, =| repressed expression, --- binding, -+- dissociation, ..> indirect effect, -/- lost interaction, ... state change.
111147365 [IL6] -> 111138952 [IL6R]
111138952 [IL6R] -> 111151241 [STAT3] (indirect effect)
111151241 [STAT3] => HIF1A
111142126 [IFNG] -> IFNGR1/111155682 [IFNGR2]
IFNGR1/111155682 [IFNGR2] -> 111149956 [RELA]/111153611 [NFKB1] (indirect effect)
111149956 [RELA]/111153611 [NFKB1] => HIF1A
111150279 [INS] group (111150279 [INS], 111156359 [EGF], 111142036 [IGF1], 111142293 [IGF1]) -> 111161798 [INSR] group (111161798 [INSR], 111157042 [EGFR], 111152643 [IGF1R], 111151268 [ERBB2])
111161798 [INSR] group -> 111153158 [MAP2K1]/111161815 [MAP2K2]; 111147545 [PIK3CA_B_D] group (111147545 [PIK3CA_B_D], 111154641 [PIK3CA_B_D], 111155003 [PIK3CA_B_D], 111143470 [PIK3R1_2_3], 111143790 [PIK3R1_2_3], 111155224 [PIK3R1_2_3]) (indirect effect)
111153158 [MAP2K1]/111161815 [MAP2K2] -> 111142759 [ERK]/111162236 [ERK]
111142759 [ERK]/111162236 [ERK] -> MKNK1/MKNK2
111142759 [ERK]/111162236 [ERK] -| 111144538 [EIF4EBP1]
MKNK1/MKNK2 -> 111141077 [EIF4E] group (111141077 [EIF4E], 111146502 [EIF4E], 111146503 [EIF4E], 111150366 [EIF4E], 111157179 [EIF4E])
111144538 [EIF4EBP1] -| 111141077 [EIF4E] group
111147545 [PIK3CA_B_D] group -> 111148765 [AKT]/111150885 [AKT]/111161374 [AKT]
111148765 [AKT]/111150885 [AKT]/111161374 [AKT] -> 111154883 [MTOR] (indirect effect)
111154883 [MTOR] -> 111149588 [RPS6KB]/111151757 [RPS6KB]
111154883 [MTOR] -| 111144538 [EIF4EBP1]
111149588 [RPS6KB]/111151757 [RPS6KB] -> RPS6/111148822 [RP-S6e]
Lipopolysaccharide -> 111146042 [TLR4]
111146042 [TLR4] -> 111149956 [RELA]/111153611 [NFKB1] (indirect effect)
the complex of 111144039 [VHL] + 111157501 [RBX1] + 111156112 [ELOB] + 111156807 [ELOC] -| HIF1A (ubiquitination)
Nitric oxide -| EGLN3/EGLN2/111160510 [EGLN]
EGLN3/EGLN2/111160510 [EGLN] -> HIF1A
Oxygen -> EGLN3/EGLN2/111160510 [EGLN]
Fe2+ -> EGLN3/EGLN2/111160510 [EGLN]
the complex of 111161943 [ARNT] + CREBBP/EP300 + HIF1A => 111150590 [TIMP1]; 111159742 [TNFRSF3]; 111145625 [EPO]; 111154942 [TF]/111155072 [TF]; 111154946 [TFRC]; VEGFA; FLT1; 111156359 [EGF]; 111145849 [SERPINE1]; 111146656 [ANGPT1]/111144573 [ANGPT2]/111141561 [ANGPT4]; 111159847 [TEK]; 111156738 [EDN1]; 111151537 [NOS2]; NOS3; 111157602 [HMOX1]; 111154752 [NPPA]; 111143335 [SLC2A1]; 111144206 [PDK1]; 111141246 [HK] group (111141246 [HK], 111144796 [HK], 111145071 [HK], 111148021 [HK]); PFKP/111155647 [pfkA]/111157953 [pfkA]; 111140561 [GAPDH] group (111140561 [GAPDH], 111140562 [GAPDH], 111151005 [GAPDH], 111153258 [GAPDH], 111153592 [GAPDH], 111159713 [GAPDH], 111160720 [GAPDH], 111161852 [GAPDH]); 111145727 [ALDO]/111151458 [ALDO]/111162175 [ALDO]; 111152339 [PGK]/111160895 [PGK]; 111158642 [PFKFB3]; LDHB group (LDHB, 111149522 [LDH], 111149579 [LDH], 111149940 [LDH], 111157262 [LDH], 111158686 [LDH]); BCL2; 111147618 [CDKN1A]/111142072 [CDKN1B]/111142115 [CDKN1B]; 111154595 [ENO1_2_3]/111159718 [ENO1_2_3]/111161065 [ENO1_2_3]
Ascorbate -> EGLN3/EGLN2/111160510 [EGLN]
2-Oxoglutarate -> EGLN3/EGLN2/111160510 [EGLN]
CYBB -> Superoxide
Superoxide -> 111141423 [PLCG1]/111152978 [PLCG2]
111141423 [PLCG1]/111152978 [PLCG2] -> Diacylglycerol; D-myo-Inositol 1,4,5-trisphosphate
Diacylglycerol -> 111158087 [PRKCA]/111162208 [PRKCB]/111139613 [PRKCG]
111158087 [PRKCA]/111162208 [PRKCB]/111139613 [PRKCG] -> 111154883 [MTOR]
111158087 [PRKCA]/111162208 [PRKCB]/111139613 [PRKCG] -| EGLN3/EGLN2/111160510 [EGLN]
Calcium cation -> 111140840 [CAMK2] group (111140840 [CAMK2], 111145432 [CAMK2], 111153485 [CAMK2], 111156985 [CAMK2])
111140840 [CAMK2] group -> CREBBP/EP300
111144206 [PDK1] -| PDHA1/PDHA2/PDHB (phosphorylation)

## Genes
111149522: L-lactate dehydrogenase A chain isoform X1 [K00016; EC 1.1.1.27]
111149579: L-lactate dehydrogenase C chain isoform X1 [K00016; EC 1.1.1.27]
111149940: LOW QUALITY PROTEIN: L-lactate dehydrogenase A-like 6A [K00016; EC 1.1.1.27]
111157262: LOW QUALITY PROTEIN: L-lactate dehydrogenase A chain-like [K00016; EC 1.1.1.27]
111158686: L-lactate dehydrogenase A-like 6A [K00016; EC 1.1.1.27]
LDHB (111161324): L-lactate dehydrogenase B chain [K00016; EC 1.1.1.27]
111140561: glyceraldehyde-3-phosphate dehydrogenase-like [K00134; EC 1.2.1.12]
111140562: glyceraldehyde-3-phosphate dehydrogenase-like [K00134; EC 1.2.1.12]
111151005: glyceraldehyde-3-phosphate dehydrogenase-like [K00134; EC 1.2.1.12]
111153258: glyceraldehyde-3-phosphate dehydrogenase-like [K00134; EC 1.2.1.12]
111153592: glyceraldehyde-3-phosphate dehydrogenase-like [K00134; EC 1.2.1.12]
111159713: glyceraldehyde-3-phosphate dehydrogenase isoform X1 [K00134; EC 1.2.1.12]
111160720: glyceraldehyde-3-phosphate dehydrogenase-like [K00134; EC 1.2.1.12]
111161852: glyceraldehyde-3-phosphate dehydrogenase-like [K00134; EC 1.2.1.12]
PDHA1 (111150409): pyruvate dehydrogenase E1 component subunit alpha, somatic form, mitochondrial isoform X1 [K00161; EC 1.2.4.1]
PDHA2 (111157464): pyruvate dehydrogenase E1 component subunit alpha, testis-specific form, mitochondrial [K00161; EC 1.2.4.1]
PDHB (111144180): pyruvate dehydrogenase E1 component subunit beta, mitochondrial isoform X1 [K00162; EC 1.2.4.1]
111157602: heme oxygenase 1 [K00510; EC 1.14.14.18]
111141246: hexokinase-3 [K00844; EC 2.7.1.1]
111144796: hexokinase-1 isoform X1 [K00844; EC 2.7.1.1]
111145071: putative hexokinase HKDC1 [K00844; EC 2.7.1.1]
111148021: hexokinase-2 [K00844; EC 2.7.1.1]
111155647: ATP-dependent 6-phosphofructokinase, liver type isoform X1 [K00850; EC 2.7.1.11]
111157953: ATP-dependent 6-phosphofructokinase, muscle type isoform X1 [K00850; EC 2.7.1.11]
PFKP (111158592): ATP-dependent 6-phosphofructokinase, platelet type isoform X1 [K00850; EC 2.7.1.11]
111147545: phosphatidylinositol 4,5-bisphosphate 3-kinase catalytic subunit alpha isoform [K00922; EC 2.7.1.153]
111154641: phosphatidylinositol 4,5-bisphosphate 3-kinase catalytic subunit delta isoform isoform X1 [K00922; EC 2.7.1.153]
111155003: LOW QUALITY PROTEIN: phosphatidylinositol 4,5-bisphosphate 3-kinase catalytic subunit beta isoform [K00922; EC 2.7.1.153]
111152339: phosphoglycerate kinase 2 [K00927; EC 2.7.2.3]
111160895: phosphoglycerate kinase 1 [K00927; EC 2.7.2.3]
111158642: 6-phosphofructo-2-kinase/fructose-2, 6-bisphosphatase 3 isoform X1 [K01103; EC 2.7.1.105, 3.1.3.46]
111141423: 1-phosphatidylinositol 4,5-bisphosphate phosphodiesterase gamma-1 isoform X1 [K01116; EC 3.1.4.11]
111145727: fructose-bisphosphate aldolase B [K01623; EC 4.1.2.13]
111151458: fructose-bisphosphate aldolase C [K01623; EC 4.1.2.13]
111162175: fructose-bisphosphate aldolase A [K01623; EC 4.1.2.13]
111154595: alpha-enolase [K01689; EC 4.2.1.11]
111159718: gamma-enolase [K01689; EC 4.2.1.11]
111161065: beta-enolase isoform X1 [K01689; EC 4.2.1.11]
BCL2 (111154217): apoptosis regulator Bcl-2 [K02161]
111153611: nuclear factor NF-kappa-B p105 subunit [K02580]
111143470: phosphoinositide-3-kinase regulatory subunit alpha/beta/delta [K02649]
111143790: phosphoinositide-3-kinase regulatory subunit alpha/beta/delta [K02649]
111155224: phosphoinositide-3-kinase regulatory subunit alpha/beta/delta [K02649]
111158087: protein kinase C alpha type isoform X1 [K02677; EC 2.7.11.13]
111148822: LOW QUALITY PROTEIN: 40S ribosomal protein S6-like [K02991]
RPS6 (111156567): 40S ribosomal protein S6 [K02991]
111159742: lymphotoxin beta receptor TNFR superfamily member 3 [K03159]
111141077: translation initiation factor 4E [K03259]
111146502: translation initiation factor 4E [K03259]
111146503: translation initiation factor 4E [K03259]
111150366: translation initiation factor 4E [K03259]
111157179: translation initiation factor 4E [K03259]
111157501: E3 ubiquitin-protein ligase RBX1 isoform X1 [K03868; EC 2.3.2.32]
111155593: cullin 2 [K03870]
111144039: von Hippel-Lindau disease tumor supressor [K03871]
111156807: elongin-C [K03872]
111156112: elongin-B [K03873]
111145849: plasminogen activator inhibitor 1 [K03982]
111156359: pro-epidermal growth factor isoform X1 [K04357]
111157042: epidermal growth factor receptor isoform X1 [K04361; EC 2.7.10.1]
111153158: dual specificity mitogen-activated protein kinase kinase 1 [K04368; EC 2.7.12.2]
111161815: dual specificity mitogen-activated protein kinase kinase 2 [K04369; EC 2.7.12.2]
111142759: mitogen-activated protein kinase 1 [K04371; EC 2.7.11.24]
111162236: LOW QUALITY PROTEIN: mitogen-activated protein kinase 3 [K04371; EC 2.7.11.24]
MKNK1 (111142997): MAP kinase-interacting serine/threonine-protein kinase 1 isoform X1 [K04372; EC 2.7.11.1]
MKNK2 (111161755): MAP kinase-interacting serine/threonine-protein kinase 2 isoform X1 [K04372; EC 2.7.11.1]
111148765: RAC-alpha serine/threonine-protein kinase isoform X1 [K04456; EC 2.7.11.1]
111150885: RAC-gamma serine/threonine-protein kinase isoform X1 [K04456; EC 2.7.11.1]
111161374: RAC-beta serine/threonine-protein kinase [K04456; EC 2.7.11.1]
CREBBP (111156131): LOW QUALITY PROTEIN: CREB-binding protein [K04498; EC 2.3.1.48]
EP300 (111157665): histone acetyltransferase p300 [K04498; EC 2.3.1.48]
111140840: calcium/calmodulin-dependent protein kinase type II subunit alpha [K04515; EC 2.7.11.17]
111145432: calcium/calmodulin-dependent protein kinase type II subunit gamma isoform X1 [K04515; EC 2.7.11.17]
111153485: calcium/calmodulin-dependent protein kinase type II subunit delta isoform X1 [K04515; EC 2.7.11.17]
111156985: calcium/calmodulin-dependent protein kinase type II subunit beta [K04515; EC 2.7.11.17]
111150279: insulin [K04526]
111161798: insulin receptor isoform X1 [K04527; EC 2.7.10.1]
111142126: interferon gamma [K04687]
111149588: ribosomal protein S6 kinase beta-2 isoform X1 [K04688; EC 2.7.11.1]
111151757: ribosomal protein S6 kinase beta-1 isoform X1 [K04688; EC 2.7.11.1]
111151241: signal transducer and activator of transcription 3 [K04692]
111149956: transcription factor p65 [K04735]
111138952: interleukin 6 receptor [K05055]
111151268: receptor tyrosine-protein kinase erbB-2 isoform X1 [K05083; EC 2.7.10.1]
111152643: insulin-like growth factor 1 receptor [K05087; EC 2.7.10.1]
FLT1 (111158583): vascular endothelial growth factor receptor 1 [K05096; EC 2.7.10.1]
111159847: angiopoietin-1 receptor [K05121; EC 2.7.10.1]
IFNGR1 (111147686): interferon gamma receptor 1 [K05132]
111155682: interferon gamma receptor 2 [K05133]
111147365: interleukin-6 isoform X1 [K05405]
111145625: erythropoietin [K05437]
VEGFA (111147726): vascular endothelial growth factor A [K05448]
111142036: insulin-like growth factor I isoform X1 [K05459]
111142293: insulin-like growth factor I [K05459]
111146656: angiopoietin-1 isoform X1 [K05465]
111144573: angiopoietin-2 isoform X1 [K05466]
111141561: angiopoietin-4 isoform X1 [K05467]
111152978: 1-phosphatidylinositol 4,5-bisphosphate phosphodiesterase gamma-2 isoform X1 [K05859; EC 3.1.4.11]
111154946: transferrin receptor protein 1 isoform X1 [K06503]
111142072: cyclin-dependent kinase inhibitor 1B [K06624]
111142115: cyclin-dependent kinase inhibitor 1B [K06624]
111147618: cyclin-dependent kinase inhibitor 1A [K06625]
111154883: serine/threonine-protein kinase mTOR [K07203; EC 2.7.11.1]
111144538: eukaryotic translation initiation factor 4E binding protein 1 [K07205]
111143335: solute carrier family 2, facilitated glucose transporter member 1 isoform X1 [K07299]
HIF1A (111159390): hypoxia-inducible factor 1-alpha isoform X1 [K08268]
111155870: endothelial PAS domain-containing protein 1 [K09095]
111161943: aryl hydrocarbon receptor nuclear translocator [K09097]
111160510: egl nine homolog 1 isoform X1 [K09592; EC 1.14.11.29]
EGLN3 (111160932): egl nine homolog 3 isoform X1 [K09592; EC 1.14.11.29]
EGLN2 (111161431): egl nine homolog 2 [K09592; EC 1.14.11.29]
111146042: toll-like receptor 4 [K10160]
111144206: pyruvate dehydrogenase (acetyl-transferring) kinase isozyme 1, mitochondrial [K12077; EC 2.7.11.2]
111154752: natriuretic peptides A [K12334]
111151537: nitric oxide synthase, inducible isoform X1 [K13241; EC 1.14.13.39]
NOS3 (111154402): nitric oxide synthase, endothelial isoform X1 [K13242; EC 1.14.13.39]
111154942: LOW QUALITY PROTEIN: serotransferrin-like [K14736]
111155072: inhibitor of carbonic anhydrase-like [K14736]
111156738: endothelin-1 [K16366]
111150590: metalloproteinase inhibitor 1 [K16451]
111162208: protein kinase C beta type isoform X1 [K19662; EC 2.7.11.13]
111139613: protein kinase C gamma type [K19663; EC 2.7.11.13]
CYBB (111150330): cytochrome b-245 heavy chain [K21421; EC 1.-.-.-]

The pathway described above: HIF-1 signaling pathway - Enhydra lutris kenyoni (northern sea otter)
KEGG pathway elk04066
Class: Environmental Information Processing > Signal transduction

Hypoxia-inducible factor 1 (HIF-1) is a transcription factor that functions as a master regulator of oxygen homeostasis. It consists of two subunits: an inducibly-expressed HIF-1alpha subunit and a constitutively-expressed HIF-1beta subunit. Under normoxia, HIF-1 alpha undergoes hydroxylation at specific prolyl residues which leads to an immediate ubiquitination and subsequent proteasomal degradation of the subunit. In contrast, under hypoxia, HIF-1 alpha subunit becomes stable and interacts with coactivators such as p300/CBP to modulate its transcriptional activity. Eventually, HIF-1 acts as a master regulator of numerous hypoxia-inducible genes under hypoxic conditions. The target genes of HIF-1 encode proteins that increase O2 delivery and mediate adaptive responses to O2 deprivation. Despite its name, HIF-1 is induced not only in response to reduced oxygen availability but also by other stimulants, such as nitric oxide, or various growth factors.
